Clusters of the STRING functional association network
Organism: Ooceraea biroi

Mixed, incl. Spindle midzone, and Kinetochore organization: X777_01179 (Bipolar kinesin); X777_03208 (Bipolar kinesin); X777_00719 (Kinesin-like protein KIF20A); X777_15351 (Chromosome-associated kinesin KIF4); X777_14206 (Uncharacterized protein); X777_14295 (Condensin complex subunit 1); X777_16253 (Uncharacterized protein); X777_13694 (Uncharacterized protein); X777_15347 (Kinesin-like protein); X777_12131 (Kinesin-like protein KIF23); X777_10725 (Structural maintenance of chromosomes protein); DMN91_009336 (Rho GTPase-activating protein 11A); DMN91_002072 (Rac GTPase-activating protein); X777_09685 (Centromere-associated protein E); DMN91_012829 (Condensin complex subunit); DMN91_011758 (Non-specific serine/threonine protein kinase); X777_07015 (Protein ECT2); X777_06227 (Dual specificity protein kinase Ttk); X777_05341 (Guanylate kinase-associated protein mars); DMN91_001634 (Protein regulator of cytokinesis); DMN91_009412 (Condensin complex subunit 2); X777_04546 (Kinesin-like protein); DMN91_010319 (Borealin); X777_02408 (Condensin complex subunit); X777_14866 (Baculoviral IAP repeat-containing protein); DMN91_010838 (Inner centromere protein B); X777_16973 (Kinesin-like protein); DMN91_008688 (Serine/threonine-protein kinase 6-A); DMN91_011082 (Structural maintenance of chromosomes protein); X777_15960 (Protein abnormal spindle); X777_16055 (Centromere-associated protein E); X777_13491 (Protein claret segregational); X777_13566 (Kinesin-like protein KIF18A); X777_13594 (Uncharacterized protein); X777_13595 (Uncharacterized protein); DMN91_005344 (Kinetochore protein NDC80-like protein); X777_06708 (Condensin-2 complex subunit D3); DMN91_008165 (Lymphokine-activated killer T-cell-originated protein kinase); X777_10214 (Rac GTPase-activating protein)
Mixed, incl. Spindle midzone, and Kinetochore organization: X777_01179 (Bipolar kinesin); X777_03208 (Bipolar kinesin); X777_00719 (Kinesin-like protein KIF20A); X777_15351 (Chromosome-associated kinesin KIF4); X777_14206 (Uncharacterized protein); X777_15347 (Kinesin-like protein); X777_12131 (Kinesin-like protein KIF23); DMN91_009336 (Rho GTPase-activating protein 11A); DMN91_002072 (Rac GTPase-activating protein); X777_09685 (Centromere-associated protein E); DMN91_011758 (Non-specific serine/threonine protein kinase); X777_07015 (Protein ECT2); X777_06227 (Dual specificity protein kinase Ttk); X777_05341 (Guanylate kinase-associated protein mars); DMN91_001634 (Protein regulator of cytokinesis); X777_04546 (Kinesin-like protein); DMN91_010319 (Borealin); X777_14866 (Baculoviral IAP repeat-containing protein); DMN91_010838 (Inner centromere protein B); X777_16973 (Kinesin-like protein); DMN91_008688 (Serine/threonine-protein kinase 6-A); X777_15960 (Protein abnormal spindle); X777_16055 (Centromere-associated protein E); X777_13491 (Protein claret segregational); X777_13566 (Kinesin-like protein KIF18A); X777_13594 (Uncharacterized protein); DMN91_005344 (Kinetochore protein NDC80-like protein); DMN91_008165 (Lymphokine-activated killer T-cell-originated protein kinase); X777_10214 (Rac GTPase-activating protein)
Spindle midzone, and Kinesin motor domain: X777_01179 (Bipolar kinesin); X777_03208 (Bipolar kinesin); X777_00719 (Kinesin-like protein KIF20A); X777_15351 (Chromosome-associated kinesin KIF4); X777_14206 (Uncharacterized protein); X777_15347 (Kinesin-like protein); X777_12131 (Kinesin-like protein KIF23); DMN91_002072 (Rac GTPase-activating protein); X777_09685 (Centromere-associated protein E); DMN91_011758 (Non-specific serine/threonine protein kinase); X777_07015 (Protein ECT2); X777_06227 (Dual specificity protein kinase Ttk); DMN91_001634 (Protein regulator of cytokinesis); X777_04546 (Kinesin-like protein); DMN91_010319 (Borealin); X777_14866 (Baculoviral IAP repeat-containing protein); DMN91_010838 (Inner centromere protein B); X777_16973 (Kinesin-like protein); DMN91_008688 (Serine/threonine-protein kinase 6-A); X777_15960 (Protein abnormal spindle); X777_13491 (Protein claret segregational); DMN91_005344 (Kinetochore protein NDC80-like protein); DMN91_008165 (Lymphokine-activated killer T-cell-originated protein kinase); X777_10214 (Rac GTPase-activating protein)
Mixed, incl. Meiotic spindle midzone, and Mitotic spindle midzone assembly: X777_03208 (Bipolar kinesin); X777_00719 (Kinesin-like protein KIF20A); X777_14206 (Uncharacterized protein); X777_12131 (Kinesin-like protein KIF23); DMN91_011758 (Non-specific serine/threonine protein kinase); X777_06227 (Dual specificity protein kinase Ttk); DMN91_001634 (Protein regulator of cytokinesis); DMN91_010319 (Borealin); X777_14866 (Baculoviral IAP repeat-containing protein); DMN91_010838 (Inner centromere protein B); DMN91_008688 (Serine/threonine-protein kinase 6-A); X777_15960 (Protein abnormal spindle); DMN91_005344 (Kinetochore protein NDC80-like protein); DMN91_008165 (Lymphokine-activated killer T-cell-originated protein kinase); X777_10214 (Rac GTPase-activating protein)
Mitotic spindle midzone assembly, and Kinesin-like protein KIF11-like: X777_03208 (Bipolar kinesin); X777_00719 (Kinesin-like protein KIF20A); X777_12131 (Kinesin-like protein KIF23); DMN91_001634 (Protein regulator of cytokinesis); X777_10214 (Rac GTPase-activating protein)
Mixed, incl. Regulation of protein localization to kinetochore, and JUN kinase kinase kinase activity: X777_14206 (Uncharacterized protein); DMN91_011758 (Non-specific serine/threonine protein kinase); X777_06227 (Dual specificity protein kinase Ttk); X777_15960 (Protein abnormal spindle); DMN91_005344 (Kinetochore protein NDC80-like protein); DMN91_008165 (Lymphokine-activated killer T-cell-originated protein kinase)
Kinesin-like protein: X777_01179 (Bipolar kinesin); X777_09685 (Centromere-associated protein E); X777_04546 (Kinesin-like protein); X777_16973 (Kinesin-like protein); X777_13491 (Protein claret segregational)
Condensin complex: X777_14295 (Condensin complex subunit 1); X777_10725 (Structural maintenance of chromosomes protein); DMN91_012829 (Condensin complex subunit); X777_02408 (Condensin complex subunit); DMN91_011082 (Structural maintenance of chromosomes protein)
RZZ complex, and SKA1 microtubule binding domain: X777_10379 (Kinetochore-associated protein); DMN91_003104 (Uncharacterized protein); DMN91_002709 (Thyroid receptor-interacting protein); X777_15090 (Spindle and kinetochore-associated protein); X777_08359 (Uncharacterized protein); X777_08360 (Zwilch-like protein)
Translation preinitiation complex, and Eukaryotic translation initiation factor 2B complex: X777_16622 (Eukaryotic translation initiation factor); DMN91_005070 (Eukaryotic translation initiation factor 3 subunit E); X777_00018 (Eukaryotic translation initiation factor); X777_15641 (Eukaryotic translation initiation factor 3 subunit J); DMN91_000848 (Eukaryotic translation initiation factor); X777_14083 (Translation initiation factor eIF-2B subunit alpha); X777_10804 (Eukaryotic translation initiation factor 3 subunit M); X777_08010 (Tankyrase-1); DMN91_002687 (Eukaryotic translation initiation factor 3 subunit H); X777_06097 (Eukaryotic translation initiation factor 2 subunit); DMN91_000102 (Translation initiation factor eIF-2B subunit delta); X777_04461 (Eukaryotic translation initiation factor 3 subunit I); DMN91_009309 (Eukaryotic translation initiation factor 3 subunit L); X777_04245 (Eukaryotic translation initiation factor 2 subunit 3, Y-linked); DMN91_000195 (Translation initiation factor eIF-2B subunit epsilon); DMN91_000822 (Eukaryotic translation initiation factor 3 subunit A); X777_02476 (ANK_REP_REGION domain-containing protein); X777_01566 (Eukaryotic translation initiation factor 3 subunit D); DMN91_011646 (Eukaryotic translation initiation factor 3 subunit D); X777_14666 (Eukaryotic translation initiation factor 3 subunit A); DMN91_009215 (Eukaryotic translation initiation factor 3 subunit C); DMN91_008178 (Translation initiation factor eIF-2B subunit gamma); DMN91_008102 (Translation factor SUI1-like protein); X777_15685 (Eukaryotic translation initiation factor 2 subunit); DMN91_008512 (Eukaryotic translation initiation factor 2 subunit); X777_07744 (Eukaryotic translation initiation factor 3 subunit G); DMN91_004085 (Translation initiation factor eIF-2B subunit beta); DMN91_005643 (Eukaryotic translation initiation factor 3 subunit F); DMN91_003874 (Eukaryotic translation initiation factor 3 subunit F); DMN91_006752 (Eukaryotic translation initiation factor 3 subunit B); DMN91_010733 (Eukaryotic translation initiation factor 3 subunit K)
Microtubule plus-end binding, and Kinetochore adaptor activity: X777_12840 (Centromere-associated protein E); X777_12343 (Cytoskeleton-associated protein); X777_10709 (CAP-Gly domain-containing linker protein); X777_07676 (Uncharacterized protein); X777_04707 (Microtubule-associated protein RP/EB family member)
Protein kinase 5 complex, and Cyclin: DMN91_006664 (Cyclin-dependent kinase); X777_04381 (Cyclin-dependent kinase); DMN91_005602 (Cyclin-Y-like protein 1-B); DMN91_010294 (CDK5 and ABL1 enzyme substrate); X777_01980 (Cyclin-dependent kinase 5 activator)
Kinesin motor domain, conserved site, and Microtubule plus-end binding: X777_12404 (Pro-interleukin-16); DMN91_003897 (KN motif and ankyrin repeat domain-containing protein); X777_12347 (Kinesin-like protein); DMN91_012103 (Kinesin-like protein KIF21A); X777_01542 (Kinesin-like protein KIF14); X777_08466 (Uncharacterized protein)
Cohesin Loading onto Chromatin, and Smc5-Smc6 complex: X777_00023 (Uncharacterized protein); X777_02375 (Melanoma-associated antigen G1); X777_04209 (Non-structural maintenance of chromosomes element 1-like protein); DMN91_007909 (Structural maintenance of chromosomes protein); DMN91_004777 (Structural maintenance of chromosomes protein); X777_10631 (Uncharacterized protein); DMN91_007319 (N-acetyltransferase ESCO1); DMN91_007039 (Protein wings apart-like protein); DMN91_011794 (Uncharacterized protein); X777_08978 (Structural maintenance of chromosomes protein); X777_08082 (Uncharacterized protein); X777_05060 (Meiotic recombination protein REC8-like protein); X777_04992 (Uncharacterized protein); X777_04993 (Meiotic recombination protein REC8-like protein); X777_04964 (Uncharacterized protein); X777_05059 (Uncharacterized protein); DMN91_001333 (MAU2 chromatid cohesion factor-like protein); DMN91_009848 (Double-strand-break repair protein rad21-like protein); X777_00928 (Nipped-B protein); X777_14818 (E3 SUMO-protein ligase NSE2); X777_16176 (Uncharacterized protein); DMN91_008514 (Sister chromatid cohesion protein PDS5-like protein B-A); X777_14581 (zf-RING-like domain-containing protein); X777_08165 (Cohesin subunit SA-1); X777_08180 (Structural maintenance of chromosomes protein); X777_07937 (Non-structural maintenance of chromosomes element 4); X777_10109 (Sialidase)
Cohesin Loading onto Chromatin, and Lateral element: DMN91_007909 (Structural maintenance of chromosomes protein); X777_10631 (Uncharacterized protein); DMN91_007319 (N-acetyltransferase ESCO1); DMN91_007039 (Protein wings apart-like protein); X777_08082 (Uncharacterized protein); X777_05060 (Meiotic recombination protein REC8-like protein); X777_04992 (Uncharacterized protein); X777_04993 (Meiotic recombination protein REC8-like protein); X777_05059 (Uncharacterized protein); DMN91_001333 (MAU2 chromatid cohesion factor-like protein); DMN91_009848 (Double-strand-break repair protein rad21-like protein); X777_00928 (Nipped-B protein); X777_16176 (Uncharacterized protein); DMN91_008514 (Sister chromatid cohesion protein PDS5-like protein B-A); X777_08165 (Cohesin subunit SA-1); X777_08180 (Structural maintenance of chromosomes protein)
Formation of cytoplasmic translation initiation complex: DMN91_005070 (Eukaryotic translation initiation factor 3 subunit E); X777_00018 (Eukaryotic translation initiation factor); X777_15641 (Eukaryotic translation initiation factor 3 subunit J); DMN91_000848 (Eukaryotic translation initiation factor); X777_10804 (Eukaryotic translation initiation factor 3 subunit M); DMN91_002687 (Eukaryotic translation initiation factor 3 subunit H); X777_04461 (Eukaryotic translation initiation factor 3 subunit I); DMN91_009309 (Eukaryotic translation initiation factor 3 subunit L); DMN91_000822 (Eukaryotic translation initiation factor 3 subunit A); X777_01566 (Eukaryotic translation initiation factor 3 subunit D); DMN91_011646 (Eukaryotic translation initiation factor 3 subunit D); X777_14666 (Eukaryotic translation initiation factor 3 subunit A); DMN91_009215 (Eukaryotic translation initiation factor 3 subunit C); DMN91_008102 (Translation factor SUI1-like protein); X777_07744 (Eukaryotic translation initiation factor 3 subunit G); DMN91_005643 (Eukaryotic translation initiation factor 3 subunit F); DMN91_003874 (Eukaryotic translation initiation factor 3 subunit F); DMN91_006752 (Eukaryotic translation initiation factor 3 subunit B); DMN91_010733 (Eukaryotic translation initiation factor 3 subunit K)
Cohesin Loading onto Chromatin: DMN91_007909 (Structural maintenance of chromosomes protein); DMN91_007319 (N-acetyltransferase ESCO1); DMN91_007039 (Protein wings apart-like protein); X777_08082 (Uncharacterized protein); DMN91_001333 (MAU2 chromatid cohesion factor-like protein); DMN91_009848 (Double-strand-break repair protein rad21-like protein); X777_00928 (Nipped-B protein); X777_16176 (Uncharacterized protein); DMN91_008514 (Sister chromatid cohesion protein PDS5-like protein B-A); X777_08165 (Cohesin subunit SA-1); X777_08180 (Structural maintenance of chromosomes protein)
Cohesin Loading onto Chromatin: DMN91_007909 (Structural maintenance of chromosomes protein); DMN91_009848 (Double-strand-break repair protein rad21-like protein); X777_00928 (Nipped-B protein); X777_08165 (Cohesin subunit SA-1); X777_08180 (Structural maintenance of chromosomes protein)
Smc5-Smc6 complex, and Sperm flagellum: X777_00023 (Uncharacterized protein); X777_02375 (Melanoma-associated antigen G1); X777_04209 (Non-structural maintenance of chromosomes element 1-like protein); DMN91_004777 (Structural maintenance of chromosomes protein); DMN91_011794 (Uncharacterized protein); X777_08978 (Structural maintenance of chromosomes protein); X777_14818 (E3 SUMO-protein ligase NSE2); X777_14581 (zf-RING-like domain-containing protein); X777_07937 (Non-structural maintenance of chromosomes element 4); X777_10109 (Sialidase)
Smc5-Smc6 complex: X777_02375 (Melanoma-associated antigen G1); DMN91_004777 (Structural maintenance of chromosomes protein); X777_08978 (Structural maintenance of chromosomes protein); X777_14818 (E3 SUMO-protein ligase NSE2); X777_07937 (Non-structural maintenance of chromosomes element 4)
Eukaryotic translation initiation factor 3 complex: DMN91_005070 (Eukaryotic translation initiation factor 3 subunit E); X777_15641 (Eukaryotic translation initiation factor 3 subunit J); X777_10804 (Eukaryotic translation initiation factor 3 subunit M); DMN91_002687 (Eukaryotic translation initiation factor 3 subunit H); X777_04461 (Eukaryotic translation initiation factor 3 subunit I); DMN91_009309 (Eukaryotic translation initiation factor 3 subunit L); X777_01566 (Eukaryotic translation initiation factor 3 subunit D); X777_14666 (Eukaryotic translation initiation factor 3 subunit A); DMN91_009215 (Eukaryotic translation initiation factor 3 subunit C); DMN91_008102 (Translation factor SUI1-like protein); X777_07744 (Eukaryotic translation initiation factor 3 subunit G); DMN91_006752 (Eukaryotic translation initiation factor 3 subunit B)
Mixed, incl. DNA/DNA annealing activity, and SKA1 microtubule binding domain: DMN91_012312 (E3 ubiquitin-protein ligase RFWD3); DMN91_004952 (Coiled-coil domain-containing protein); X777_08497 (Palmitoyltransferase); DMN91_003977 (Spindle and kinetochore-associated protein); X777_10049 (SWI/SNF-related matrix-associated actin-dependent regulator of chromat)
dUMP metabolic process, and Geminin: DMN91_011996 (THAP-type domain-containing protein); X777_01080 (Deoxycytidylate deaminase); X777_16689 (Deoxycytidylate deaminase); X777_16388 (Deoxycytidylate deaminase); X777_16629 (Uncharacterized protein); X777_12601 (Geminin); DMN91_003600 (Caprin-like protein); DMN91_004997 (Deoxycytidylate deaminase); X777_05158 (Deoxycytidylate deaminase); X777_05159 (Deoxycytidylate deaminase); X777_02764 (Deoxyuridine 5'-triphosphate nucleotidohydrolase)
Mixed, incl. Geminin, and Deoxyribose phosphate catabolic process: DMN91_011996 (THAP-type domain-containing protein); X777_16629 (Uncharacterized protein); X777_12601 (Geminin); DMN91_003600 (Caprin-like protein); X777_02764 (Deoxyuridine 5'-triphosphate nucleotidohydrolase)
Eukaryotic 43S preinitiation complex: X777_15641 (Eukaryotic translation initiation factor 3 subunit J); X777_04461 (Eukaryotic translation initiation factor 3 subunit I); DMN91_009215 (Eukaryotic translation initiation factor 3 subunit C); DMN91_008102 (Translation factor SUI1-like protein); X777_07744 (Eukaryotic translation initiation factor 3 subunit G); DMN91_006752 (Eukaryotic translation initiation factor 3 subunit B)
Ribonuclease H2 complex, and Negative regulation of signal transduction by p53 class mediator: DMN91_003415 (Ribonuclease H2 subunit C); X777_06594 (DDB1-and CUL4-associated factor-like protein); DMN91_010726 (Ribonuclease); X777_16192 (Uncharacterized protein); X777_12028 (Ribonuclease H2 subunit B)
Neddylation: X777_00164 (Uncharacterized protein); DMN91_012610 (Leucine-rich repeat protein); X777_00130 (Uncharacterized protein); DMN91_005383 (Cullin-1); X777_02015 (Cullin-5); DMN91_012486 (COP9 signalosome complex subunit); DMN91_005219 (Cullin-2); X777_12911 (COP9 signalosome complex subunit); DMN91_011437 (RING-box protein 1A); DMN91_005639 (NEDD8-conjugating enzyme Ubc12); DMN91_001762 (Cullin-3); DMN91_011436 (JmjC domain-containing histone demethylation protein); X777_10380 (Leucine-rich repeat-containing protein); DMN91_002776 (Transcription elongation factor B polypeptide); DMN91_006917 (RBR-type E3 ubiquitin transferase); X777_08968 (Von Hippel-Lindau disease tumor suppressor); X777_08111 (Kelch-like protein); DMN91_002022 (F-box/LRR-repeat protein); X777_07293 (NEDD8-activating enzyme E1 catalytic subunit); X777_06432 (S-phase kinase-associated protein); X777_06392 (Defective in cullin neddylation protein); DMN91_005168 (DNA damage-binding protein); DMN91_004704 (Sentrin-specific protease); DMN91_012093 (S-phase kinase-associated protein); DMN91_005599 (COP9 signalosome complex subunit); DMN91_001518 (F-box/WD repeat-containing protein 1A); DMN91_012444 (Defective in cullin neddylation protein); DMN91_008958 (COP9 signalosome complex subunit); X777_04841 (COP9 signalosome complex subunit); DMN91_008912 (Suppressor of cytokine signaling); X777_03997 (Hypoxia-inducible factor 1-alpha); X777_03103 (PH domain-containing protein); X777_01606 (RING-box protein); X777_02341 (Cullin-associated NEDD8-dissociated protein); X777_01674 (Protein trachealess); X777_02566 (Anaphase-promoting complex subunit); DMN91_002488 (COP9 signalosome complex subunit); X777_00965 (COP9 signalosome complex subunit); X777_01194 (COP9 signalosome complex subunit); DMN91_002161 (COP9 signalosome complex subunit); X777_00926 (Aryl hydrocarbon receptor nuclear translocator-like protein); X777_16932 (NEDD8); DMN91_007926 (NEDD8-conjugating enzyme UBE2F); X777_00281 (Egl nine-like protein); X777_00380 (Protein big brother); X777_14883 (DET1-like protein); DMN91_008063 (NEDD8-activating enzyme E1 regulatory subunit); X777_15882 (F-box/WD repeat-containing protein); X777_13514 (Suppressor of cytokine signaling); DMN91_009583 (COP9 signalosome complex subunit); X777_16142 (Cullin-5); X777_08199 (Cullin-4B); DMN91_011282 (Defective in cullin neddylation protein); DMN91_010896 (WD and tetratricopeptide repeats protein); X777_08363 (Transcription elongation factor B polypeptide); X777_07911 (DDB1-and CUL4-associated factor); X777_07505 (Protein lethal(2)denticleless); X777_10131 (COP9 signalosome complex subunit); X777_07488 (DDB1-and CUL4-associated factor)
Mixed, incl. Protein deneddylation, and Protein neddylation: X777_00164 (Uncharacterized protein); DMN91_005383 (Cullin-1); DMN91_012486 (COP9 signalosome complex subunit); X777_12911 (COP9 signalosome complex subunit); DMN91_011437 (RING-box protein 1A); DMN91_005639 (NEDD8-conjugating enzyme Ubc12); DMN91_001762 (Cullin-3); DMN91_011436 (JmjC domain-containing histone demethylation protein); X777_10380 (Leucine-rich repeat-containing protein); X777_08111 (Kelch-like protein); DMN91_002022 (F-box/LRR-repeat protein); X777_07293 (NEDD8-activating enzyme E1 catalytic subunit); X777_06432 (S-phase kinase-associated protein); X777_06392 (Defective in cullin neddylation protein); DMN91_005168 (DNA damage-binding protein); DMN91_004704 (Sentrin-specific protease); DMN91_012093 (S-phase kinase-associated protein); DMN91_005599 (COP9 signalosome complex subunit); DMN91_001518 (F-box/WD repeat-containing protein 1A); DMN91_012444 (Defective in cullin neddylation protein); DMN91_008958 (COP9 signalosome complex subunit); X777_04841 (COP9 signalosome complex subunit); X777_02341 (Cullin-associated NEDD8-dissociated protein); X777_02566 (Anaphase-promoting complex subunit); DMN91_002488 (COP9 signalosome complex subunit); X777_00965 (COP9 signalosome complex subunit); X777_01194 (COP9 signalosome complex subunit); DMN91_002161 (COP9 signalosome complex subunit); X777_16932 (NEDD8); DMN91_007926 (NEDD8-conjugating enzyme UBE2F); X777_14883 (DET1-like protein); DMN91_008063 (NEDD8-activating enzyme E1 regulatory subunit); X777_15882 (F-box/WD repeat-containing protein); DMN91_009583 (COP9 signalosome complex subunit); X777_08199 (Cullin-4B); DMN91_011282 (Defective in cullin neddylation protein); DMN91_010896 (WD and tetratricopeptide repeats protein); X777_07911 (DDB1-and CUL4-associated factor); X777_07505 (Protein lethal(2)denticleless); X777_10131 (COP9 signalosome complex subunit); X777_07488 (DDB1-and CUL4-associated factor)
Protein neddylation, and Regulation of BACH1 activity: DMN91_005383 (Cullin-1); DMN91_011437 (RING-box protein 1A); DMN91_005639 (NEDD8-conjugating enzyme Ubc12); DMN91_001762 (Cullin-3); DMN91_011436 (JmjC domain-containing histone demethylation protein); X777_08111 (Kelch-like protein); X777_07293 (NEDD8-activating enzyme E1 catalytic subunit); X777_06432 (S-phase kinase-associated protein); X777_06392 (Defective in cullin neddylation protein); DMN91_004704 (Sentrin-specific protease); DMN91_012093 (S-phase kinase-associated protein); DMN91_001518 (F-box/WD repeat-containing protein 1A); DMN91_012444 (Defective in cullin neddylation protein); X777_02341 (Cullin-associated NEDD8-dissociated protein); X777_02566 (Anaphase-promoting complex subunit); X777_16932 (NEDD8); DMN91_007926 (NEDD8-conjugating enzyme UBE2F); DMN91_008063 (NEDD8-activating enzyme E1 regulatory subunit); X777_15882 (F-box/WD repeat-containing protein); DMN91_011282 (Defective in cullin neddylation protein)
Protein neddylation, and deNEDDylase activity: DMN91_005639 (NEDD8-conjugating enzyme Ubc12); DMN91_001762 (Cullin-3); X777_08111 (Kelch-like protein); X777_07293 (NEDD8-activating enzyme E1 catalytic subunit); X777_06392 (Defective in cullin neddylation protein); DMN91_004704 (Sentrin-specific protease); DMN91_012444 (Defective in cullin neddylation protein); X777_16932 (NEDD8); DMN91_007926 (NEDD8-conjugating enzyme UBE2F); DMN91_008063 (NEDD8-activating enzyme E1 regulatory subunit); DMN91_011282 (Defective in cullin neddylation protein)
Positive regulation of protein neddylation, and Nuclear protein quality control by the ubiquitin-proteasome system: DMN91_001762 (Cullin-3); X777_08111 (Kelch-like protein); DMN91_012444 (Defective in cullin neddylation protein); DMN91_007926 (NEDD8-conjugating enzyme UBE2F); DMN91_011282 (Defective in cullin neddylation protein)
Protein neddylation: DMN91_005639 (NEDD8-conjugating enzyme Ubc12); X777_07293 (NEDD8-activating enzyme E1 catalytic subunit); DMN91_004704 (Sentrin-specific protease); X777_16932 (NEDD8); DMN91_008063 (NEDD8-activating enzyme E1 regulatory subunit)
